Fatty acid degradation - Halobaculum sp. CBA1158
KEGG pathway hacb00071
Organism: Halobaculum sp. CBA1158 (Prokaryotes > Archaea > Methanobacteriota > Halobaculum)
The steps and any description are KEGG's general ones. This genome's genes are matched to them by orthology.
Class: Metabolism > Lipid metabolism

beta-Oxidation (module M00087, partly present):
1) Palmitoyl-CoA => trans-Hexadec-2-enoyl-CoA. Palmitoyl-CoA + FAD <=> trans-Hexadec-2-enoyl-CoA + FADH2 (R01279, EC 1.3.8.7). Catalysed by acyl-CoA dehydrogenase: Hbl1158_05380, Hbl1158_15605.
2) trans-Hexadec-2-enoyl-CoA <=> (S)-3-Hydroxyhexadecanoyl-CoA. Reaction R04738. No gene is listed for this step.
3) (S)-3-Hydroxyhexadecanoyl-CoA <=> 3-Oxopalmitoyl-CoA. Reaction R04737. No gene is listed for this step.
4) 3-Oxopalmitoyl-CoA <=> Tetradecanoyl-CoA + Acetyl-CoA. Tetradecanoyl-CoA + Acetyl-CoA <=> CoA + 3-Oxopalmitoyl-CoA (R03991, EC 2.3.1.16). Catalysed by acetyl-CoA acyltransferase: Hbl1158_14315.
5) Tetradecanoyl-CoA => trans-Tetradec-2-enoyl-CoA. Tetradecanoyl-CoA + FAD <=> trans-Tetradec-2-enoyl-CoA + FADH2 (R03990, EC 1.3.8.7). Catalysed by acyl-CoA dehydrogenase: Hbl1158_05380, Hbl1158_15605.
6) trans-Tetradec-2-enoyl-CoA <=> (S)-3-Hydroxytetradecanoyl-CoA. Reaction R04740. No gene is listed for this step.
7) (S)-3-Hydroxytetradecanoyl-CoA <=> 3-Oxotetradecanoyl-CoA. Reaction R04739. No gene is listed for this step.
8) 3-Oxotetradecanoyl-CoA <=> Lauroyl-CoA + Acetyl-CoA. Lauroyl-CoA + Acetyl-CoA <=> CoA + 3-Oxotetradecanoyl-CoA (R03858, EC 2.3.1.16). Catalysed by acetyl-CoA acyltransferase: Hbl1158_14315.
9) Lauroyl-CoA => 2-trans-Dodecenoyl-CoA. Lauroyl-CoA + FAD <=> 2-trans-Dodecenoyl-CoA + FADH2 (R03857, EC 1.3.8.7). Catalysed by acyl-CoA dehydrogenase: Hbl1158_05380, Hbl1158_15605.
10) 2-trans-Dodecenoyl-CoA <=> (S)-3-Hydroxydodecanoyl-CoA. Reaction R04170. No gene is listed for this step.
11) (S)-3-Hydroxydodecanoyl-CoA <=> 3-Oxododecanoyl-CoA. Reaction R04741. No gene is listed for this step.
12) 3-Oxododecanoyl-CoA <=> Decanoyl-CoA + Acetyl-CoA. Decanoyl-CoA + Acetyl-CoA <=> CoA + 3-Oxododecanoyl-CoA (R04742, EC 2.3.1.16). Catalysed by acetyl-CoA acyltransferase: Hbl1158_14315.
13) Decanoyl-CoA => trans-Dec-2-enoyl-CoA. Decanoyl-CoA + FAD <=> trans-Dec-2-enoyl-CoA + FADH2 (R04754, EC 1.3.8.7). Catalysed by acyl-CoA dehydrogenase: Hbl1158_05380, Hbl1158_15605.
14) trans-Dec-2-enoyl-CoA <=> (S)-Hydroxydecanoyl-CoA. Reaction R04744. No gene is listed for this step.
15) (S)-Hydroxydecanoyl-CoA <=> 3-Oxodecanoyl-CoA. Reaction R04743. No gene is listed for this step.
16) 3-Oxodecanoyl-CoA <=> Octanoyl-CoA + Acetyl-CoA. Octanoyl-CoA + Acetyl-CoA <=> CoA + 3-Oxodecanoyl-CoA (R03778, EC 2.3.1.16). Catalysed by acetyl-CoA acyltransferase: Hbl1158_14315.
17) Octanoyl-CoA => trans-Oct-2-enoyl-CoA. Octanoyl-CoA + FAD <=> trans-Oct-2-enoyl-CoA + FADH2 (R03777, EC 1.3.8.7). Catalysed by acyl-CoA dehydrogenase: Hbl1158_05380, Hbl1158_15605.
18) trans-Oct-2-enoyl-CoA <=> (S)-3-Hydroxyoctanoyl-CoA. Reaction R04746. No gene is listed for this step.
19) (S)-3-Hydroxyoctanoyl-CoA <=> 3-Oxooctanoyl-CoA. Reaction R04745. No gene is listed for this step.
20) 3-Oxooctanoyl-CoA <=> Hexanoyl-CoA + Acetyl-CoA. Hexanoyl-CoA + Acetyl-CoA <=> CoA + 3-Oxooctanoyl-CoA (R04747, EC 2.3.1.16). Catalysed by acetyl-CoA acyltransferase: Hbl1158_14315.
21) Hexanoyl-CoA => trans-Hex-2-enoyl-CoA. Hexanoyl-CoA + FAD <=> trans-Hex-2-enoyl-CoA + FADH2 (R04751, EC 1.3.8.7). Catalysed by acyl-CoA dehydrogenase: Hbl1158_05380, Hbl1158_15605.
22) trans-Hex-2-enoyl-CoA <=> (S)-Hydroxyhexanoyl-CoA. Reaction R04749. No gene is listed for this step.
23) (S)-Hydroxyhexanoyl-CoA <=> 3-Oxohexanoyl-CoA. Reaction R04748. No gene is listed for this step.
24) 3-Oxohexanoyl-CoA <=> Butanoyl-CoA + Acetyl-CoA. Acetyl-CoA + Butanoyl-CoA <=> CoA + 3-Oxohexanoyl-CoA (R01177, EC 2.3.1.16, 2.3.1.9). Catalysed by acetyl-CoA C-acetyltransferase: Hbl1158_05355, Hbl1158_08590, Hbl1158_08940; acetyl-CoA acyltransferase: Hbl1158_14315.
25) Butanoyl-CoA => Crotonoyl-CoA. Butanoyl-CoA + FAD <=> FADH2 + Crotonoyl-CoA (R01175, EC 1.3.8.7). Catalysed by acyl-CoA dehydrogenase: Hbl1158_05380, Hbl1158_15605.
26) Crotonoyl-CoA <=> (S)-3-Hydroxybutanoyl-CoA. Reaction R03026. No gene is listed for this step.
27) (S)-3-Hydroxybutanoyl-CoA <=> Acetoacetyl-CoA. Reaction R01975. No gene is listed for this step.
28) Acetoacetyl-CoA <=> Acetyl-CoA. 2 Acetyl-CoA <=> CoA + Acetoacetyl-CoA (R00238, EC 2.3.1.16, 2.3.1.9). Catalysed by acetyl-CoA C-acetyltransferase: Hbl1158_05355, Hbl1158_08590, Hbl1158_08940; acetyl-CoA acyltransferase: Hbl1158_14315.

Further reactions:
  Hexadecanoic acid <=> Palmitoyl-CoA. ATP + Hexadecanoic acid + CoA <=> AMP + Palmitoyl-CoA + Diphosphate (R01280, EC 6.2.1.3). Catalysed by long-chain-fatty-acid---CoA ligase: Hbl1158_11605, Hbl1158_14555.
  Glutaryl-CoA => Crotonoyl-CoA. Glutaryl-CoA + FAD <=> FADH2 + Crotonoyl-CoA + CO2 (R02487, EC 1.3.8.6). Catalysed by glutaryl-CoA dehydrogenase: Hbl1158_01865.
  Primary alcohol <=> Aldehyde. Primary alcohol + NAD+ <=> Aldehyde + NADH + H+ (R00623, EC 1.1.1.1). Catalysed by alcohol dehydrogenase, propanol-preferring: Hbl1158_03510, Hbl1158_07335.
  Aldehyde <=> Fatty acid. Aldehyde + NAD+ + H2O <=> Fatty acid + NADH + H+ (R00631, EC 1.2.1.3). Catalysed by aldehyde dehydrogenase (NAD+): Hbl1158_12165, Hbl1158_15170.

Modules complete in this genome:
  beta-Oxidation, acyl-CoA synthesis (M00086)
